One subsystem of EMBL GEMs Ectothiorhodospira marina DSM 241, a genome-scale metabolic model of Ectothiorhodospira marina DSM 241: 3 reactions and 2 genes.
The model file names no subsystems; reactions are grouped by the subsystem or pathway that their identifiers have in BiGG, VMH, KEGG or MetaCyc, so a group may be only a fragment of its pathway.

1. Hydroxyacylglutathione hydrolase, EC 3.1.2.6
   H2O + (R)-S-Lactoylglutathione => Reduced glutathione + H+ + D-Lactate  (cytosol)
   Genes: WP_090249986.1

2. Methylglyoxal synthase, EC 4.2.3.3
   Dihydroxyacetone phosphate => Methylglyoxal + Phosphate  (cytosol)
   Genes: none (spontaneous)

3. Aldose reductase (methylglyoxal), EC 1.1.1.-
   H+ + Methylglyoxal + Nicotinamide adenine dinucleotide phosphate - reduced => Acetol + Nicotinamide adenine dinucleotide phosphate  (cytosol)
   Genes: WP_090252520.1

Subsystem: Methylglyoxal Metabolism